# Protein homeostasis > autophagy > phagophore expansion > ATG8-binding cargo receptor activities > cargo receptor protein (NBR1)

Organism: Brassica rapa
Source: MapMan bin assignment (PLAZA 5.0)

Genes assigned to this bin (3):
- BraA01t01537Z
- BraA03t14620Z
- BraA08t34089Z

Identifier: 19.3.3.1.2
Parent bin: Protein homeostasis > autophagy > phagophore expansion > ATG8-binding cargo receptor activities
